Glycine biosynthesis in Hominimerdicola alba SY3

Class: Amino-acid biosynthesis. Proteins placed by automatic annotation (unreviewed entries).

Sub-pathway: glycine from L-serine
Step 1 of 1: glycine hydroxymethyltransferase (EC 2.1.2.1). Genes: glyA (RASY3_16000, A0A011UX79)
  (6R)-5,10-methylene-5,6,7,8-tetrahydrofolate + glycine + H2O = (6S)-5,6,7,8-tetrahydrofolate + L-serine [RHEA:15481]
